Central Metabolism in Spongiibacter tropicus DSM 19543
Subsystem of EMBL GEMs Spongiibacter tropicus DSM 19543, a genome-scale metabolic model of Spongiibacter tropicus DSM 19543. It holds 3 reactions and 3 genes.
The model file names no subsystems; reactions are grouped by the subsystem or pathway that their identifiers have in BiGG, VMH, KEGG or MetaCyc, so a group may be only a fragment of its pathway.

1. Glycerol-3-phosphate dehydrogenase (FAD), EC 1.1.99.5
   Flavin adenine dinucleotide oxidized + Glycerol 3-phosphate => Dihydroxyacetone phosphate + Flavin adenine dinucleotide reduced  (cytosol)
   Genes: G411_RS0110700

2. Inositol 2-dehydrogenase, EC 1.1.1.18
   Myo-Inositol + Nicotinamide adenine dinucleotide => H+ + Nicotinamide adenine dinucleotide - reduced + 2-Inosose  (cytosol)
   Genes: G411_RS21140

3. 3-oxoacid CoA-transferase (Succinyl-CoA: acetoacetate), EC 2.8.3.5
   Acetoacetate + Succinyl-CoA => Acetoacetyl-CoA + Succinate  (cytosol)
   Genes: WP_028968075.1